A KEGG organism pathway
Organism: Hydrocarboniclastica marina (Prokaryotes > Bacteria > other Gammaproteobacteria > Hydrocarboniclastica)
Projected from a reference pathway through KEGG orthologs, so not all of it need apply to this organism.

Reaction sequence 1 (genes listed for only part of it):
1. Triacylglycerol => 1,2-Diacyl-sn-glycerol. Triacylglycerol + H2O <=> 1,2-Diacyl-sn-glycerol + Fatty acid (R02250, EC 3.1.1.3). Catalysed by triacylglycerol lipase: soil367_13305, soil367_15295; TAG lipase / steryl ester hydrolase / phospholipase A2 / LPA acyltransferase: soil367_10020, soil367_17575.
2. 1,2-Diacyl-sn-glycerol => 1-Acylglycerol. 1,2-Diacyl-sn-glycerol + H2O <=> 1-Acylglycerol + Fatty acid (R02687, EC 3.1.1.3). Catalysed by triacylglycerol lipase: soil367_13305, soil367_15295; TAG lipase / steryl ester hydrolase / phospholipase A2 / LPA acyltransferase: soil367_10020, soil367_17575.
3. 1-Acylglycerol => Glycerol. Reaction R01351. No gene is listed for this step.

Further reactions:
sn-Glycerol 3-phosphate => 1-Acyl-sn-glycerol 3-phosphate. sn-Glycerol 3-phosphate + Acyl-CoA <=> 1-Acyl-sn-glycerol 3-phosphate + CoA (R00851, EC 2.3.1.15). Catalysed by glycerol-3-phosphate O-acyltransferase: soil367_04850.
1-Acyl-sn-glycerol 3-phosphate => Phosphatidate. Phosphatidate + CoA <=> 1-Acyl-sn-glycerol 3-phosphate + Acyl-CoA (R02241, EC 2.3.1.51). Catalysed by 1-acyl-sn-glycerol-3-phosphate acyltransferase: soil367_14185; TAG lipase / steryl ester hydrolase / phospholipase A2 / LPA acyltransferase: soil367_10020, soil367_17575.
1,2-Diacyl-sn-glycerol => Triacylglycerol. Triacylglycerol + CoA <=> 1,2-Diacyl-sn-glycerol + Acyl-CoA (R02251, EC 2.3.1.20). Catalysed by wax synthase / diacylglycerol O-acyltransferase: soil367_00620, soil367_13760.
Glycerol => sn-Glycerol 3-phosphate. ATP + Glycerol <=> ADP + sn-Glycerol 3-phosphate (R00847, EC 2.7.1.30). Catalysed by glycerol kinase: glpK (soil367_03295).
Acyl phosphate + sn-Glycerol 3-phosphate => 1-Acyl-sn-glycerol 3-phosphate. Acyl phosphate + sn-Glycerol 3-phosphate <=> 1-Acyl-sn-glycerol 3-phosphate + Orthophosphate (R12241, EC 2.3.1.275). Catalysed by acyl phosphate:glycerol-3-phosphate acyltransferase: soil367_02520.
1,2-Diacyl-sn-glycerol => 1,2-Diacyl-3-alpha-D-glucosyl-sn-glycerol. UDP-glucose + 1,2-Diacyl-sn-glycerol <=> UDP + 1,2-Diacyl-3-alpha-D-glucosyl-sn-glycerol (R10850, EC 2.4.1.337). Catalysed by 1,2-diacylglycerol 3-alpha-glucosyltransferase: soil367_07480.
D-Glyceraldehyde <=> D-Glycerate. D-Glyceraldehyde + NAD+ + H2O <=> D-Glycerate + NADH + H+ (R01752, EC 1.2.1.3). Catalysed by aldehyde dehydrogenase (NAD+): soil367_02465.
D-Glycerate => 3-Phospho-D-glycerate. ATP + D-Glycerate <=> ADP + 3-Phospho-D-glycerate (R01514, EC 2.7.1.31). Catalysed by D-glycerate 3-kinase: soil367_07825.
Acyl-[acyl-carrier protein] => Acyl phosphate. Acyl-[acyl-carrier protein] + Orthophosphate <=> Acyl phosphate + Acyl-carrier protein (R12240, EC 2.3.1.274). Catalysed by phosphate acyltransferase: soil367_06530.

The pathway described above: Glycerolipid metabolism - Hydrocarboniclastica marina
KEGG pathway hmi00561
Class: Metabolism > Lipid metabolism
